Glycolysis in Sulfurisphaera ohwakuensis

Class: Carbohydrate degradation. Proteins placed by automatic annotation (unreviewed entries).

Sub-pathway: D-glyceraldehyde 3-phosphate from glycerone phosphate
Step 1 of 1: triose-phosphate isomerase (EC 5.3.1.1). Genes: tpiA (D1869_11145, A0A650CIW1)
  D-glyceraldehyde 3-phosphate = dihydroxyacetone phosphate [RHEA:18585]

Sub-pathway: pyruvate from D-glyceraldehyde 3-phosphate
Step 1 of 5: glyceraldehyde-3-phosphate dehydrogenase (phosphorylating) (EC 1.2.1.12); glyceraldehyde-3-phosphate dehydrogenase (NAD(P)(+)) (phosphorylating) (EC 1.2.1.59). Genes: gap (D1869_07630, A0A650CHA2)
  D-glyceraldehyde 3-phosphate + phosphate + NAD(+) = (2R)-3-phospho-glyceroyl phosphate + NADH + H(+) [RHEA:10300]
  D-glyceraldehyde 3-phosphate + phosphate + NADP(+) = (2R)-3-phospho-glyceroyl phosphate + NADPH + H(+) [RHEA:10296]
Step 2 of 5: phosphoglycerate kinase (EC 2.7.2.3). Genes: pgk (D1869_07635, A0A650CH25)
  (2R)-3-phosphoglycerate + ATP = (2R)-3-phospho-glyceroyl phosphate + ADP [RHEA:14801]
Step 3 of 5: phosphoglycerate mutase (2,3-diphosphoglycerate-dependent) (EC 5.4.2.11); phosphoglycerate mutase (2,3-diphosphoglycerate-independent) (EC 5.4.2.12). Genes: apgM (D1869_01610, A0A650CE01)
  (2R)-2-phosphoglycerate = (2R)-3-phosphoglycerate [RHEA:15901]
Step 4 of 5: phosphopyruvate hydratase (EC 4.2.1.11). Genes: eno (D1869_07055, A0A650CGR0)
  (2R)-2-phosphoglycerate = phosphoenolpyruvate + H2O [RHEA:10164]
Step 5 of 5: pyruvate kinase (EC 2.7.1.40). Genes: pyk (D1869_09110, A0A650CHJ9)
  pyruvate + ATP = phosphoenolpyruvate + ADP + H(+) [RHEA:18157]
